Arginine biosynthesis - Bubalus bubalis (water buffalo)
KEGG pathway bbub00220
Organism: Bubalus bubalis (water buffalo) (Eukaryotes > Animals > Mammals > Artiodactyla)
The steps and any description are KEGG's general ones. This genome's genes are matched to them by orthology.
Class: Metabolism > Amino acid metabolism

Urea cycle (module M00029, complete in this genome):
1. Ammonia => Carbamoyl phosphate. 2 ATP + Ammonia + CO2 + H2O <=> 2 ADP + Orthophosphate + Carbamoyl phosphate (R00149, EC 6.3.4.16). Catalysed by carbamoyl-phosphate synthase (ammonia): CPS1 (102415970).
2. Carbamoyl phosphate + L-Ornithine => L-Citrulline. Carbamoyl phosphate + L-Ornithine <=> Orthophosphate + L-Citrulline (R01398, EC 2.1.3.3). Catalysed by ornithine carbamoyltransferase: OTC (102404176).
3. L-Citrulline + L-Aspartate => N-(L-Arginino)succinate. ATP + L-Citrulline + L-Aspartate <=> AMP + Diphosphate + N-(L-Arginino)succinate (R01954, EC 6.3.4.5). Catalysed by argininosuccinate synthase: ASS1 (102389257).
4. N-(L-Arginino)succinate => L-Arginine + Fumarate. N-(L-Arginino)succinate <=> Fumarate + L-Arginine (R01086, EC 4.3.2.1). Catalysed by argininosuccinate lyase: ASL (102411570).
5. L-Arginine => L-Ornithine + Urea. L-Arginine + H2O <=> L-Ornithine + Urea (R00551, EC 3.5.3.1). Catalysed by arginase: ARG2 (102406467), ARG1 (102411372).

Ornithine-ammonia cycle (module M00978, partly present):
1. Ammonia => L-Glutamine. ATP + L-Glutamate + Ammonia <=> ADP + Orthophosphate + L-Glutamine (R00253, EC 6.3.1.2). Catalysed by glutamine synthetase: GLUL (102414633).
2. L-Glutamine => Carbamoyl phosphate. 2 ATP + L-Glutamine + HCO3- + H2O <=> 2 ADP + Orthophosphate + L-Glutamate + Carbamoyl phosphate (R00575, EC 6.3.5.5). Catalysed by carbamoyl-phosphate synthase / aspartate carbamoyltransferase / dihydroorotase: CAD (102389153).
3. Carbamoyl phosphate => L-Citrulline. Reaction R01398 (OTC), as in step 2 of module M00029.
4. L-Citrulline => N-(L-Arginino)succinate. Reaction R01954 (ASS1), as in step 3 of module M00029.
5. N-(L-Arginino)succinate => L-Arginine. Reaction R01086 (ASL), as in step 4 of module M00029.
6. L-Arginine => CO2 + Ammonia. Reaction R13308. No gene is listed for this step.

Further reactions:
- L-Glutamate => N-Acetyl-L-glutamate. Acetyl-CoA + L-Glutamate <=> CoA + N-Acetyl-L-glutamate (R00259, EC 2.3.1.1). Catalysed by N-acetylglutamate synthase: NAGS (102414047).
- N-Acetylornithine => L-Ornithine. N-Acetylornithine + H2O <=> Acetate + L-Ornithine (R00669, EC 3.5.1.14). Catalysed by aminoacylase: ACY1 (102408788).
- L-Glutamate <=> Ammonia. L-Glutamate + NAD+ + H2O <=> 2-Oxoglutarate + Ammonia + NADH + H+ (R00243, EC 1.4.1.3). Catalysed by glutamate dehydrogenase (NAD(P)+): 112586216, 102406624, GLUD1 (102392893).
- L-Glutamate <=> Ammonia. L-Glutamate + NADP+ + H2O <=> 2-Oxoglutarate + Ammonia + NADPH + H+ (R00248, EC 1.4.1.3). Catalysed by glutamate dehydrogenase (NAD(P)+): 112586216, 102406624, GLUD1.
- L-Arginine <=> L-Citrulline. 2 L-Arginine + 4 Oxygen + 3 NADPH + 3 H+ <=> 2 Nitric oxide + 2 L-Citrulline + 3 NADP+ + 4 H2O (R00557, EC 1.14.13.39). Catalysed by nitric-oxide synthase, brain: NOS1 (102400136); nitric-oxide synthase, inducible: NOS2 (102401026); nitric-oxide synthase, endothelial: NOS3 (102408451).
- L-Glutamine => Ammonia. L-Glutamine + H2O <=> L-Glutamate + Ammonia (R00256, EC 3.5.1.2, 6.3.5.5). Catalysed by glutaminase: GLS2 (102408279), GLS (102414954); carbamoyl-phosphate synthase / aspartate carbamoyltransferase / dihydroorotase: CAD.
- 2-Oxoglutarate => L-Glutamate. L-Alanine + 2-Oxoglutarate <=> Pyruvate + L-Glutamate (R00258, EC 2.6.1.2). Catalysed by alanine transaminase: GPT (102411530), GPT2 (102394281).
- 2-Oxoglutarate => L-Glutamate. L-Aspartate + 2-Oxoglutarate <=> Oxaloacetate + L-Glutamate (R00355, EC 2.6.1.1). Catalysed by aspartate aminotransferase, cytoplasmic: GOT1 (102403169), GOT1L1 (102410683); aspartate aminotransferase, mitochondrial: GOT2 (102398657).

Compounds on the reference map, across all species:
CO2; Ammonia; L-Glutamate; 2-Oxoglutarate; L-Aspartate; L-Arginine; L-Glutamine; L-Ornithine; Urea; Fumarate; Carbamoyl phosphate; L-Citrulline; N-Acetylornithine; N-Acetyl-L-glutamate; Urea-1-carboxylate; N-Acetyl-L-glutamate 5-semialdehyde; N-(L-Arginino)succinate; N-Acetyl-L-glutamate 5-phosphate; N-Acetyl-L-citrulline; LysW-L-glutamate; LysW-L-glutamyl 5-phosphate; LysW-L-glutamate 5-semialdehyde; LysW-L-ornithine

Modules complete in this genome:
- Urea cycle (M00029)
- Arginine biosynthesis, ornithine => arginine (M00844)

Related pathways:
- Citrate cycle (TCA cycle); Pyrimidine metabolism; Alanine, aspartate and glutamate metabolism; Arginine and proline metabolism; D-Amino acid metabolism; Nitrogen metabolism
